L-lysine biosynthesis via DAP pathway in Novosphingobium chloroacetimidivorans

Class: Amino-acid biosynthesis. Proteins placed by automatic annotation (unreviewed entries).

Sub-pathway: (S)-tetrahydrodipicolinate from L-aspartate
Step 1 of 4: aspartate kinase (EC 2.7.2.4). Genes: HNO88_002675 (A0A7W7KAR4)
  L-aspartate + ATP = 4-phospho-L-aspartate + ADP [RHEA:23776]
Step 2 of 4: aspartate-semialdehyde dehydrogenase (EC 1.2.1.11). Genes: asd (HNO88_003038, A0A7W7KBD3)
  L-aspartate 4-semialdehyde + phosphate + NADP(+) = 4-phospho-L-aspartate + NADPH + H(+) [RHEA:24284]
Step 3 of 4: 4-hydroxy-tetrahydrodipicolinate synthase (EC 4.3.3.7). Genes: dapA (HNO88_000208, A0A7W7NU78)
  L-aspartate 4-semialdehyde + pyruvate = (2S,4S)-4-hydroxy-2,3,4,5-tetrahydrodipicolinate + H2O + H(+) [RHEA:34171]
Step 4 of 4: 4-hydroxy-tetrahydrodipicolinate reductase (EC 1.17.1.8). Genes: dapB (HNO88_003736, A0A7W7NX80)
  (S)-2,3,4,5-tetrahydrodipicolinate + NADP(+) + H2O = (2S,4S)-4-hydroxy-2,3,4,5-tetrahydrodipicolinate + NADPH + H(+) [RHEA:35331]
  (S)-2,3,4,5-tetrahydrodipicolinate + NAD(+) + H2O = (2S,4S)-4-hydroxy-2,3,4,5-tetrahydrodipicolinate + NADH + H(+) [RHEA:35323]

Sub-pathway: LL-2,6-diaminopimelate from (S)-tetrahydrodipicolinate (succinylase route)
Step 1 of 3: 2,3,4,5-tetrahydropyridine-2,6-dicarboxylate N-succinyltransferase (EC 2.3.1.117). Genes: dapD (HNO88_002914, A0A7W7KB66)
  (S)-2,3,4,5-tetrahydrodipicolinate + succinyl-CoA + H2O = (S)-2-succinylamino-6-oxoheptanedioate + CoA [RHEA:17325]
Step 3 of 3: succinyl-diaminopimelate desuccinylase (EC 3.5.1.18). Genes: dapE (HNO88_003741, A0A7W7KDV2)
  N-succinyl-(2S,6S)-2,6-diaminopimelate + H2O = (2S,6S)-2,6-diaminopimelate + succinate [RHEA:22608]

Sub-pathway: DL-2,6-diaminopimelate from LL-2,6-diaminopimelate
Step 1 of 1: diaminopimelate epimerase (EC 5.1.1.7). Genes: dapF (HNO88_001890, A0A7W7K974)
  (2S,6S)-2,6-diaminopimelate = meso-2,6-diaminopimelate [RHEA:15393]

Sub-pathway: L-lysine from DL-2,6-diaminopimelate
Step 1 of 1: diaminopimelate decarboxylase (EC 4.1.1.20). Genes: lysA (HNO88_001774, A0A7W7K9K0)
  meso-2,6-diaminopimelate + H(+) = L-lysine + CO2 [RHEA:15101]
